A KEGG organism pathway
Organism: Roseobacter denitrificans (Prokaryotes > Bacteria > Alphaproteobacteria > Roseobacter)
Derived from the reference map by orthology, which does not show that the pathway is active here.

Reaction sequence 1
Step 1: L-Glutamate => L-Glutamyl 5-phosphate. ATP + L-Glutamate <=> ADP + L-Glutamyl 5-phosphate (R00239, EC 2.7.2.11). Catalysed by glutamate 5-kinase: proB (RD1_2659).
Step 2: L-Glutamyl 5-phosphate => L-Glutamate 5-semialdehyde. L-Glutamate 5-semialdehyde + Orthophosphate + NADP+ <=> L-Glutamyl 5-phosphate + NADPH + H+ (R03313, EC 1.2.1.41). Catalysed by glutamate-5-semialdehyde dehydrogenase: proA (RD1_2658).
Step 3: L-Glutamate 5-semialdehyde <=> (S)-1-Pyrroline-5-carboxylate. L-Glutamate 5-semialdehyde <=> (S)-1-Pyrroline-5-carboxylate + H2O (R03314). Non-enzymatic.
Step 4: (S)-1-Pyrroline-5-carboxylate <=> L-Proline. L-Proline + NADP+ <=> (S)-1-Pyrroline-5-carboxylate + NADPH + H+ (R01251, EC 1.5.1.2). Catalysed by pyrroline-5-carboxylate reductase: RD1_2848, proC (RD1_3497).

Reaction sequence 2
Step 1: L-Proline => (S)-1-Pyrroline-5-carboxylate. L-Proline + Quinone <=> (S)-1-Pyrroline-5-carboxylate + Hydroquinone (R01253, EC 1.5.5.2). Catalysed by RHH-type transcriptional regulator, proline utilization regulon repressor / proline dehydrogenase / delta 1-pyrroline-5-carboxylate dehydrogenase: putA (RD1_2509).
Step 2: (S)-1-Pyrroline-5-carboxylate <=> L-Glutamate 5-semialdehyde. L-Glutamate 5-semialdehyde <=> (S)-1-Pyrroline-5-carboxylate + H2O (R03314). Non-enzymatic.
Step 3: L-Glutamate 5-semialdehyde => L-Glutamate. L-Glutamate 5-semialdehyde + NADP+ + H2O <=> L-Glutamate + NADPH + H+ (R13148, EC 1.2.1.88). Catalysed by RHH-type transcriptional regulator, proline utilization regulon repressor / proline dehydrogenase / delta 1-pyrroline-5-carboxylate dehydrogenase: putA.

Reaction sequence 3 (genes listed for only part of it)
Step 1: Putrescine => N-Acetylputrescine. Reaction R01156. No gene is listed for this step.
Step 2: N-Acetylputrescine => N4-Acetylaminobutanal. N-Acetylputrescine + H2O + Oxygen <=> N4-Acetylaminobutanal + Ammonia + Hydrogen peroxide (R04025, EC 1.4.3.4). Catalysed by monoamine oxidase: RD1_0535.
Step 3: N4-Acetylaminobutanal => 4-Acetamidobutanoate. N4-Acetylaminobutanal + NAD+ + H2O <=> 4-Acetamidobutanoate + NADH + H+ (R05050, EC 1.2.1.3). Catalysed by aldehyde dehydrogenase (NAD+): ald (RD1_0633), ald (RD1_0660).
Step 4: 4-Acetamidobutanoate => 4-Aminobutanoate. Reaction R01987. No gene is listed for this step.

Further reactions
  Agmatine => Putrescine. Agmatine + H2O <=> Putrescine + Urea (R01157, EC 3.5.3.11). Catalysed by agmatinase: RD1_2715, RD1_3131.
  gamma-L-Glutamylputrescine => gamma-Glutamyl-gamma-aminobutyraldehyde. gamma-L-Glutamylputrescine + H2O + Oxygen <=> gamma-Glutamyl-gamma-aminobutyraldehyde + Ammonia + Hydrogen peroxide (R07415, EC 1.4.3.-). Catalysed by gamma-glutamylputrescine oxidase: RD1_1891.
  L-Arginine <=> Guanidinoacetate. L-Arginine + Glycine <=> L-Ornithine + Guanidinoacetate (R00565, EC 2.1.4.1). Catalysed by glycine amidinotransferase: gatM (RD1_1472).
  (S)-1-Pyrroline-5-carboxylate <=> L-Proline. L-Proline + NAD+ <=> (S)-1-Pyrroline-5-carboxylate + NADH + H+ (R01248, EC 1.5.1.2). Catalysed by pyrroline-5-carboxylate reductase: RD1_2848, proC.
  L-Arginine => L-Ornithine. L-Arginine + H2O <=> L-Ornithine + Urea (R00551, EC 3.5.3.1). Catalysed by arginase: arcA (RD1_1416).
  4-Guanidinobutanoate <=> 4-Aminobutanoate. 4-Guanidinobutanoate + H2O <=> 4-Aminobutanoate + Urea (R01990, EC 3.5.3.7). Catalysed by guanidinobutyrase: RD1_3130.
  4-Aminobutanoate => 4-Guanidinobutanoate. L-Arginine + 4-Aminobutanoate <=> L-Ornithine + 4-Guanidinobutanoate (R01989, EC 2.1.4.1). Catalysed by glycine amidinotransferase: gatM.
  L-Arginine => 5-Guanidino-2-oxopentanoate. L-Arginine + Pyruvate <=> 5-Guanidino-2-oxopentanoate + L-Alanine (R08197, EC 2.6.1.84). Catalysed by arginine:pyruvate transaminase: aspC (RD1_3185).
  5-Guanidino-2-oxopentanoate => 4-Guanidinobutanal. 5-Guanidino-2-oxopentanoate <=> 4-Guanidinobutanal + CO2 (R03178, EC 4.1.1.75). Catalysed by 5-guanidino-2-oxopentanoate decarboxylase: ilvB (RD1_1943).
  4-Aminobutyraldehyde => 4-Aminobutanoate. 4-Aminobutyraldehyde + NADP+ + H2O <=> 4-Aminobutanoate + NADPH + H+ (R01986, EC 1.2.1.3). Catalysed by aldehyde dehydrogenase (NAD+): ald.
  4-Aminobutyraldehyde => 4-Aminobutanoate. 4-Aminobutyraldehyde + NAD+ + H2O <=> 4-Aminobutanoate + NADH + H+ (R02549, EC 1.2.1.3). Catalysed by aldehyde dehydrogenase (NAD+): ald.
  Putrescine => 4-Aminobutyraldehyde. Putrescine + Pyruvate <=> 4-Aminobutyraldehyde + L-Alanine (R08714, EC 2.6.1.113). Catalysed by putrescine---pyruvate transaminase: RD1_0172.
  Creatine => Urea + Sarcosine. Creatine + H2O <=> Sarcosine + Urea (R01566, EC 3.5.3.3). Catalysed by creatinase: cln (RD1_0929).
  Creatinine <=> Creatine. Creatinine + H2O <=> Creatine (R01884, EC 3.5.2.10). Catalysed by creatinine amidohydrolase: RD1_0537.
  Creatinine => N-Methylhydantoin. Creatinine + H2O <=> N-Methylhydantoin + Ammonia (R02922, EC 3.5.4.21). Catalysed by cytosine/creatinine deaminase: RD1_1293; cytosine/creatinine deaminase: cdd (RD1_2362).
  N-Methylhydantoin <=> N-Carbamoylsarcosine. ATP + N-Methylhydantoin + 2 H2O <=> ADP + Orthophosphate + N-Carbamoylsarcosine (R03187, EC 3.5.2.14). Catalysed by N-methylhydantoinase A: hyuA (RD1_3584); N-methylhydantoinase B: RD1_3585.
  L-Glutamate 5-semialdehyde => L-Glutamate. L-Glutamate 5-semialdehyde + NAD+ + H2O <=> L-Glutamate + NADH + H+ (R00245, EC 1.2.1.88). Catalysed by RHH-type transcriptional regulator, proline utilization regulon repressor / proline dehydrogenase / delta 1-pyrroline-5-carboxylate dehydrogenase: putA.
  (S)-1-Pyrroline-5-carboxylate => L-Glutamate. (S)-1-Pyrroline-5-carboxylate + NAD+ + 2 H2O <=> L-Glutamate + NADH + H+ (R00707, EC 1.2.1.88). Catalysed by RHH-type transcriptional regulator, proline utilization regulon repressor / proline dehydrogenase / delta 1-pyrroline-5-carboxylate dehydrogenase: putA.
  L-1-Pyrroline-3-hydroxy-5-carboxylate => Hydroxyproline. Hydroxyproline + NAD+ <=> L-1-Pyrroline-3-hydroxy-5-carboxylate + NADH + H+ (R03291, EC 1.5.1.2). Catalysed by pyrroline-5-carboxylate reductase: RD1_2848, proC.
  L-1-Pyrroline-3-hydroxy-5-carboxylate => Hydroxyproline. Hydroxyproline + NADP+ <=> L-1-Pyrroline-3-hydroxy-5-carboxylate + NADPH + H+ (R03293, EC 1.5.1.2). Catalysed by pyrroline-5-carboxylate reductase: RD1_2848, proC.
  L-4-Hydroxyglutamate semialdehyde => L-erythro-4-Hydroxyglutamate. L-erythro-4-Hydroxyglutamate + NADH + H+ <=> L-4-Hydroxyglutamate semialdehyde + NAD+ + H2O (R05051, EC 1.2.1.88). Catalysed by RHH-type transcriptional regulator, proline utilization regulon repressor / proline dehydrogenase / delta 1-pyrroline-5-carboxylate dehydrogenase: putA.
  L-erythro-4-Hydroxyglutamate => (4R)-4-Hydroxy-2-oxoglutarate. L-erythro-4-Hydroxyglutamate + 2-Oxoglutarate <=> (4R)-4-Hydroxy-2-oxoglutarate + L-Glutamate (R05052, EC 2.6.1.1). Catalysed by aspartate aminotransferase: aatA (RD1_3892); aspartate aminotransferase: tyrB (RD1_0935).
  L-erythro-4-Hydroxyglutamate => (4R)-4-Hydroxy-2-oxoglutarate. D-Aspartate + (4R)-4-Hydroxy-2-oxoglutarate <=> Oxaloacetate + L-erythro-4-Hydroxyglutamate (R05053, EC 2.6.1.21). Catalysed by D-alanine transaminase: dat (RD1_1004).
  L-1-Pyrroline-3-hydroxy-5-carboxylate => L-erythro-4-Hydroxyglutamate. L-1-Pyrroline-3-hydroxy-5-carboxylate + NAD+ + 2 H2O <=> L-erythro-4-Hydroxyglutamate + NADH + H+ (R04444, EC 1.2.1.88). Catalysed by RHH-type transcriptional regulator, proline utilization regulon repressor / proline dehydrogenase / delta 1-pyrroline-5-carboxylate dehydrogenase: putA.
  L-1-Pyrroline-3-hydroxy-5-carboxylate => L-erythro-4-Hydroxyglutamate. L-1-Pyrroline-3-hydroxy-5-carboxylate + NADP+ + 2 H2O <=> L-erythro-4-Hydroxyglutamate + NADPH + H+ (R04445, EC 1.2.1.88). Catalysed by RHH-type transcriptional regulator, proline utilization regulon repressor / proline dehydrogenase / delta 1-pyrroline-5-carboxylate dehydrogenase: putA.
  L-Ornithine <=> L-Proline. L-Ornithine <=> L-Proline + Ammonia (R00671, EC 4.3.1.12). Catalysed by ornithine cyclodeaminase: arcB (RD1_1415).
  Peptide => L-Proline. Peptide + H2O <=> L-Proline + Peptide (R00135, EC 3.4.11.5). Catalysed by proline iminopeptidase: pip (RD1_0391).

Compounds on the reference map, across all species
Peptide; S-Adenosyl-L-methionine; Pyruvate; L-Glutamate; Glyoxylate; L-Arginine; L-Ornithine; Urea; Putrescine; L-Proline; Agmatine; Sarcosine; p-Coumaroyl-CoA; Creatine; Spermidine; 4-Aminobutanoate; Feruloyl-CoA; 5-Aminopentanoate; N-Carbamoylputrescine; L-Aspartate 4-semialdehyde; Nitric oxide; 4-Aminobutyraldehyde; Guanidinoacetate; Spermine; D-Proline; Creatinine; Homocarnosine; 1,3-Diaminopropane; 4-Guanidinobutanoate; N-Carbamoylsarcosine; 5-Amino-2-oxopentanoic acid; S-Adenosylmethioninamine; Hydroxyproline; L-Glutamate 5-semialdehyde; N-Acetyl-L-glutamate 5-semialdehyde; Nopaline; Phosphocreatine; N-Methylhydantoin; 4-Guanidinobutanal; N-Acetylputrescine; 4-Acetamidobutanoate; 4-Guanidinobutanamide; Phosphoguanidinoacetate; L-Glutamyl 5-phosphate; N2-Succinyl-L-arginine; Norspermidine; N2-Succinyl-L-ornithine; 1-Pyrroline-2-carboxylate; 5-Guanidino-2-oxopentanoate; (S)-1-Pyrroline-5-carboxylate; Octopine; L-1-Pyrroline-3-hydroxy-5-carboxylate; trans-3-Hydroxy-L-proline; N-Succinyl-L-glutamate; N-Succinyl-L-glutamate 5-semialdehyde; N(omega)-Hydroxyarginine; N4-Acetylaminobutanal; L-4-Hydroxyglutamate semialdehyde; L-Arginine phosphate; (4R)-4-Hydroxy-2-oxoglutarate; L-erythro-4-Hydroxyglutamate; Feruloylputrescine; gamma-L-Glutamylputrescine; gamma-Glutamyl-gamma-aminobutyraldehyde; 4-(L-gamma-Glutamylamino)butanoate; Carboxyspermidine; Carboxynorspermidine; p-Coumaroylputrescine; cis-3-Hydroxy-L-proline; N1-(3-Aminopropyl)agmatine; N1-[(S)-3-amino-3-carboxypropyl]agmatine

Name of this pathway: Arginine and proline metabolism - Roseobacter denitrificans
KEGG pathway rde00330
Class: Metabolism > Amino acid metabolism

Modules complete in this genome
  Proline biosynthesis, glutamate => proline (M00015)
  Proline degradation, proline => glutamate (M00970)

Related pathways
  Citrate cycle (TCA cycle); Arginine biosynthesis; Alanine, aspartate and glutamate metabolism; Glycine, serine and threonine metabolism; Cysteine and methionine metabolism; Lysine degradation; beta-Alanine metabolism; D-Amino acid metabolism; Glutathione metabolism; Glyoxylate and dicarboxylate metabolism; Butanoate metabolism; Pantothenate and CoA biosynthesis
